Phosphatidylinositol phosphate biosynthesis in Modestobacter roseus

Class: Phospholipid metabolism. Proteins placed by automatic annotation (unreviewed entries).

Member. Genes: JD78_00981 (A0A562IP07)
  1,2-di-(9Z-octadecenoyl)-sn-glycero-3-cytidine-5'-diphosphate + 1D-myo-inositol 3-phosphate = 1,2-di-(9Z-octadecenoyl)-sn-glycero-3-phospho-(1D-myo-inositol-3-phosphate) + CMP + H(+) [RHEA:61216]
  a CDP-1,2-diacyl-sn-glycerol + 1D-myo-inositol 3-phosphate = a 1,2-diacyl-sn-glycero-3-phospho-(1D-myo-inositol-3-phosphate) + CMP + H(+) [RHEA:60504]
